Glutathione biosynthesis in Rhipidura dahli

Class: Sulfur metabolism. Proteins placed by automatic annotation (unreviewed entries).

Sub-pathway: glutathione from L-cysteine and L-glutamate
Step 1 of 2: glutamate--cysteine ligase (EC 6.3.2.2). Genes: Gclc (RHIDAH_R00700, A0A7K9W2I7)
  L-cysteine + L-glutamate + ATP = gamma-L-glutamyl-L-cysteine + ADP + phosphate + H(+) [RHEA:13285]
Step 2 of 2: glutathione synthase (EC 6.3.2.3). Genes: Gss (RHIDAH_R06771, A0A7K9WQ19)
  gamma-L-glutamyl-L-cysteine + glycine + ATP = glutathione + ADP + phosphate + H(+) [RHEA:13557]
  gamma-L-glutamyl-(2S)-2-aminobutanoate + glycine + ATP = ophthalmate + ADP + phosphate + H(+) [RHEA:72075]

Not placed at a step:
Other members. Genes: Gclm (RHIDAH_R14276, A0A7K9W7R0)
